Phospholipid biosynthesis in Glycocaulis alkaliphilus 6B-8

Genome GCF_004000605.1 (Alphaproteobacteria); 3 of 8 orthologous groups present.

- PlsC, 1-acyl-sn-glycerol-3-phosphate acyltransferase (COG0204; EC 2.3.1.51): X907_RS01870 (WP_233352479.1, 242 aa), X907_RS04155 (WP_127565782.1, 241 aa), X907_RS06455 (WP_127566381.1, 229 aa)
  a 1-acyl-sn-glycero-3-phosphate + an acyl-CoA = a 1,2-diacyl-sn-glycero-3-phosphate + CoA
- CdsA, CDP-diglyceride synthetase (COG0575; EC 2.7.7.41): X907_RS08730 (WP_170175398.1, 275 aa)
  a 1,2-diacyl-sn-glycero-3-phosphate + CTP + H(+) = a CDP-1,2-diacyl-sn-glycerol + diphosphate
- PgsA, Phosphatidylglycerophosphate synthase (COG0558; EC 2.7.8.5): X907_RS02125 (WP_127565414.1, 196 aa)
  a CDP-1,2-diacyl-sn-glycerol + sn-glycerol 3-phosphate = a 1,2-diacyl-sn-glycero-3-phospho-(1'-sn-glycero-3'-phosphate) + CMP + H(+)
Not found in this genome: PlsB (COG2937), Cls (COG1502), Psd (COG0688), PgpA (COG1267), PgpB (COG0671)
